# Fatty acid elongation - Nymphalis io (European peacock)
KEGG pathway niq00062
Organism: Nymphalis io (European peacock) (Eukaryotes > Animals > Insects > Lepidoptera)
The steps and any description are KEGG's general ones. This genome's genes are matched to them by orthology.
Only part of this genome's gene assignments is listed here.
Class: Metabolism > Lipid metabolism

## Fatty acid elongation in mitochondria (module M00085, complete in this genome)
1. Acyl-CoA + Acetyl-CoA => 3-Oxoacyl-CoA. Acyl-CoA + Acetyl-CoA <=> CoA + 3-Oxoacyl-CoA (R00391, EC 2.3.1.16). Catalysed by acetyl-CoA acyltransferase 2: 126774993, 126774994, 126774995, yip2 (126774996); acetyl-CoA acyltransferase: Mtpbeta (126777070).
2. 3-Oxoacyl-CoA <=> (3S)-3-Hydroxyacyl-CoA. (3S)-3-Hydroxyacyl-CoA + NAD+ <=> 3-Oxoacyl-CoA + NADH + H+ (R01778, EC 1.1.1.211, 1.1.1.35). Catalysed by 3-hydroxyacyl-CoA dehydrogenase: 3HCD (126771645); enoyl-CoA hydratase / long-chain 3-hydroxyacyl-CoA dehydrogenase: Mtpalpha (126781172).
3. (3S)-3-Hydroxyacyl-CoA <=> trans-2,3-Dehydroacyl-CoA. (3S)-3-Hydroxyacyl-CoA <=> trans-2,3-Dehydroacyl-CoA + H2O (R02685, EC 4.2.1.17). Catalysed by enoyl-CoA hydratase: Echs1 (126770452); enoyl-CoA hydratase / long-chain 3-hydroxyacyl-CoA dehydrogenase: Mtpalpha.
4. trans-2,3-Dehydroacyl-CoA => Acyl-CoA. Acyl-CoA + NADP+ <=> trans-2,3-Dehydroacyl-CoA + NADPH + H+ (R07162, EC 1.3.1.38). Catalysed by mitochondrial enoyl-[acyl-carrier protein] reductase / trans-2-enoyl-CoA reductase: 126771537.
5. From the substrate of step 1: Butanoyl-CoA + Acetyl-CoA => 3-Oxohexanoyl-CoA. Acetyl-CoA + Butanoyl-CoA <=> CoA + 3-Oxohexanoyl-CoA (R01177, EC 2.3.1.16). Catalysed by acetyl-CoA acyltransferase 2: 126774993, 126774994, 126774995, yip2; acetyl-CoA acyltransferase: Mtpbeta.
6. 3-Oxohexanoyl-CoA <=> (S)-Hydroxyhexanoyl-CoA. (S)-Hydroxyhexanoyl-CoA + NAD+ <=> 3-Oxohexanoyl-CoA + NADH + H+ (R04748, EC 1.1.1.211, 1.1.1.35). Catalysed by 3-hydroxyacyl-CoA dehydrogenase: 3HCD; enoyl-CoA hydratase / long-chain 3-hydroxyacyl-CoA dehydrogenase: Mtpalpha.
7. (S)-Hydroxyhexanoyl-CoA <=> trans-Hex-2-enoyl-CoA. (S)-Hydroxyhexanoyl-CoA <=> trans-Hex-2-enoyl-CoA + H2O (R04749, EC 4.2.1.17). Catalysed by enoyl-CoA hydratase: Echs1; enoyl-CoA hydratase / long-chain 3-hydroxyacyl-CoA dehydrogenase: Mtpalpha.
8. trans-Hex-2-enoyl-CoA => Hexanoyl-CoA. trans-Hex-2-enoyl-CoA + NADPH + H+ <=> Hexanoyl-CoA + NADP+ (R06985, EC 1.3.1.38). Catalysed by mitochondrial enoyl-[acyl-carrier protein] reductase / trans-2-enoyl-CoA reductase: 126771537.
9. Hexanoyl-CoA + Acetyl-CoA => 3-Oxooctanoyl-CoA. Hexanoyl-CoA + Acetyl-CoA <=> CoA + 3-Oxooctanoyl-CoA (R04747, EC 2.3.1.16). Catalysed by acetyl-CoA acyltransferase 2: 126774993, 126774994, 126774995, yip2; acetyl-CoA acyltransferase: Mtpbeta.
10. 3-Oxooctanoyl-CoA <=> (S)-3-Hydroxyoctanoyl-CoA. (S)-3-Hydroxyoctanoyl-CoA + NAD+ <=> 3-Oxooctanoyl-CoA + NADH + H+ (R04745, EC 1.1.1.211, 1.1.1.35). Catalysed by 3-hydroxyacyl-CoA dehydrogenase: 3HCD; enoyl-CoA hydratase / long-chain 3-hydroxyacyl-CoA dehydrogenase: Mtpalpha.
11. (S)-3-Hydroxyoctanoyl-CoA <=> trans-Oct-2-enoyl-CoA. (S)-3-Hydroxyoctanoyl-CoA <=> trans-Oct-2-enoyl-CoA + H2O (R04746, EC 4.2.1.17). Catalysed by enoyl-CoA hydratase: Echs1; enoyl-CoA hydratase / long-chain 3-hydroxyacyl-CoA dehydrogenase: Mtpalpha.
12. trans-Oct-2-enoyl-CoA => Octanoyl-CoA. Octanoyl-CoA + NADP+ <=> trans-Oct-2-enoyl-CoA + NADPH + H+ (R03776, EC 1.3.1.38). Catalysed by mitochondrial enoyl-[acyl-carrier protein] reductase / trans-2-enoyl-CoA reductase: 126771537.
13. Octanoyl-CoA + Acetyl-CoA => 3-Oxodecanoyl-CoA. Octanoyl-CoA + Acetyl-CoA <=> CoA + 3-Oxodecanoyl-CoA (R03778, EC 2.3.1.16). Catalysed by acetyl-CoA acyltransferase 2: 126774993, 126774994, 126774995, yip2; acetyl-CoA acyltransferase: Mtpbeta.
14. 3-Oxodecanoyl-CoA <=> (S)-Hydroxydecanoyl-CoA. (S)-Hydroxydecanoyl-CoA + NAD+ <=> 3-Oxodecanoyl-CoA + NADH + H+ (R04743, EC 1.1.1.211, 1.1.1.35). Catalysed by 3-hydroxyacyl-CoA dehydrogenase: 3HCD; enoyl-CoA hydratase / long-chain 3-hydroxyacyl-CoA dehydrogenase: Mtpalpha.
15. (S)-Hydroxydecanoyl-CoA <=> trans-Dec-2-enoyl-CoA. (S)-Hydroxydecanoyl-CoA <=> trans-Dec-2-enoyl-CoA + H2O (R04744, EC 4.2.1.17). Catalysed by enoyl-CoA hydratase: Echs1; enoyl-CoA hydratase / long-chain 3-hydroxyacyl-CoA dehydrogenase: Mtpalpha.
16. trans-Dec-2-enoyl-CoA => Decanoyl-CoA. Decanoyl-CoA + NADP+ <=> trans-Dec-2-enoyl-CoA + NADPH + H+ (R04753, EC 1.3.1.38). Catalysed by mitochondrial enoyl-[acyl-carrier protein] reductase / trans-2-enoyl-CoA reductase: 126771537.
17. Decanoyl-CoA + Acetyl-CoA => 3-Oxododecanoyl-CoA. Decanoyl-CoA + Acetyl-CoA <=> CoA + 3-Oxododecanoyl-CoA (R04742, EC 2.3.1.16). Catalysed by acetyl-CoA acyltransferase 2: 126774993, 126774994, 126774995, yip2; acetyl-CoA acyltransferase: Mtpbeta.
18. 3-Oxododecanoyl-CoA <=> (S)-3-Hydroxydodecanoyl-CoA. (S)-3-Hydroxydodecanoyl-CoA + NAD+ <=> 3-Oxododecanoyl-CoA + NADH + H+ (R04741, EC 1.1.1.211, 1.1.1.35). Catalysed by 3-hydroxyacyl-CoA dehydrogenase: 3HCD; enoyl-CoA hydratase / long-chain 3-hydroxyacyl-CoA dehydrogenase: Mtpalpha.
19. (S)-3-Hydroxydodecanoyl-CoA <=> 2-trans-Dodecenoyl-CoA. (S)-3-Hydroxydodecanoyl-CoA <=> 2-trans-Dodecenoyl-CoA + H2O (R04170, EC 4.2.1.17). Catalysed by enoyl-CoA hydratase: Echs1; enoyl-CoA hydratase / long-chain 3-hydroxyacyl-CoA dehydrogenase: Mtpalpha.
20. 2-trans-Dodecenoyl-CoA => Lauroyl-CoA. Lauroyl-CoA + NADP+ <=> 2-trans-Dodecenoyl-CoA + NADPH + H+ (R03856, EC 1.3.1.38). Catalysed by mitochondrial enoyl-[acyl-carrier protein] reductase / trans-2-enoyl-CoA reductase: 126771537.
21. Lauroyl-CoA + Acetyl-CoA => 3-Oxotetradecanoyl-CoA. Lauroyl-CoA + Acetyl-CoA <=> CoA + 3-Oxotetradecanoyl-CoA (R03858, EC 2.3.1.16). Catalysed by acetyl-CoA acyltransferase 2: 126774993, 126774994, 126774995, yip2; acetyl-CoA acyltransferase: Mtpbeta.
22. 3-Oxotetradecanoyl-CoA <=> (S)-3-Hydroxytetradecanoyl-CoA. (S)-3-Hydroxytetradecanoyl-CoA + NAD+ <=> 3-Oxotetradecanoyl-CoA + NADH (R04739, EC 1.1.1.211, 1.1.1.35). Catalysed by 3-hydroxyacyl-CoA dehydrogenase: 3HCD; enoyl-CoA hydratase / long-chain 3-hydroxyacyl-CoA dehydrogenase: Mtpalpha.
23. (S)-3-Hydroxytetradecanoyl-CoA <=> trans-Tetradec-2-enoyl-CoA. (S)-3-Hydroxytetradecanoyl-CoA <=> trans-Tetradec-2-enoyl-CoA + H2O (R04740, EC 4.2.1.17). Catalysed by enoyl-CoA hydratase: Echs1; enoyl-CoA hydratase / long-chain 3-hydroxyacyl-CoA dehydrogenase: Mtpalpha.
24. trans-Tetradec-2-enoyl-CoA => Tetradecanoyl-CoA. Tetradecanoyl-CoA + NADP+ <=> trans-Tetradec-2-enoyl-CoA + NADPH + H+ (R03989, EC 1.3.1.38). Catalysed by mitochondrial enoyl-[acyl-carrier protein] reductase / trans-2-enoyl-CoA reductase: 126771537.
25. Tetradecanoyl-CoA + Acetyl-CoA => 3-Oxopalmitoyl-CoA. Tetradecanoyl-CoA + Acetyl-CoA <=> CoA + 3-Oxopalmitoyl-CoA (R03991, EC 2.3.1.16). Catalysed by acetyl-CoA acyltransferase 2: 126774993, 126774994, 126774995, yip2; acetyl-CoA acyltransferase: Mtpbeta.
26. 3-Oxopalmitoyl-CoA <=> (S)-3-Hydroxyhexadecanoyl-CoA. (S)-3-Hydroxyhexadecanoyl-CoA + NAD+ <=> 3-Oxopalmitoyl-CoA + NADH + H+ (R04737, EC 1.1.1.211, 1.1.1.35). Catalysed by 3-hydroxyacyl-CoA dehydrogenase: 3HCD; enoyl-CoA hydratase / long-chain 3-hydroxyacyl-CoA dehydrogenase: Mtpalpha.
27. (S)-3-Hydroxyhexadecanoyl-CoA <=> trans-Hexadec-2-enoyl-CoA. (S)-3-Hydroxyhexadecanoyl-CoA <=> trans-Hexadec-2-enoyl-CoA + H2O (R04738, EC 4.2.1.17). Catalysed by enoyl-CoA hydratase: Echs1; enoyl-CoA hydratase / long-chain 3-hydroxyacyl-CoA dehydrogenase: Mtpalpha.
28. trans-Hexadec-2-enoyl-CoA => Palmitoyl-CoA. Palmitoyl-CoA + NADP+ <=> trans-Hexadec-2-enoyl-CoA + NADPH + H+ (R01278, EC 1.3.1.38). Catalysed by mitochondrial enoyl-[acyl-carrier protein] reductase / trans-2-enoyl-CoA reductase: 126771537.

## Further reactions
* Palmitoyl-CoA => Hexadecanoic acid. Palmitoyl-CoA + H2O <=> CoA + Hexadecanoic acid (R01274, EC 3.1.2.22). Catalysed by palmitoyl-protein thioesterase: Ppt1 (126774229), Ppt2 (126781326).
* Malonyl-CoA + Very-long-chain acyl-CoA => Very-long-chain 3-oxoacyl-CoA. Very-long-chain acyl-CoA + Malonyl-CoA <=> Very-long-chain 3-oxoacyl-CoA + CO2 + CoA (R10825, EC 2.3.1.199). Catalysed by elongation of very long chain fatty acids protein 6: Baldspot (126768695); elongation of very long chain fatty acids protein 4: 126768156; elongation of very long chain fatty acids protein 7: 126768534, 126768536, sit (126768542), 126768550, 126768762, Elovl7 (126768831).
* Very-long-chain 3-oxoacyl-CoA => Very-long-chain (3R)-3-hydroxyacyl-CoA. Very-long-chain (3R)-3-hydroxyacyl-CoA + NADP+ <=> Very-long-chain 3-oxoacyl-CoA + NADPH + H+ (R10826, EC 1.1.1.330). Catalysed by 17beta-estradiol 17-dehydrogenase / very-long-chain 3-oxoacyl-CoA reductase: spidey (126775567).
* Very-long-chain (3R)-3-hydroxyacyl-CoA => Very-long-chain trans-2,3-dehydroacyl-CoA. Very-long-chain (3R)-3-hydroxyacyl-CoA <=> Very-long-chain trans-2,3-dehydroacyl-CoA + H2O (R10827, EC 4.2.1.134). Catalysed by very-long-chain (3R)-3-hydroxyacyl-CoA dehydratase: Hacd2 (126773271), Hacd1 (126779980).
* Very-long-chain trans-2,3-dehydroacyl-CoA => Long-chain acyl-CoA. Very-long-chain acyl-CoA + NADP+ <=> Very-long-chain trans-2,3-dehydroacyl-CoA + NADPH + H+ (R10828, EC 1.3.1.93). Catalysed by very-long-chain enoyl-CoA reductase: Sc2 (126772279).

## Modules complete in this genome
* Fatty acid elongation in endoplasmic reticulum (M00415)
* Fatty acid elongation in mitochondria (M00085)
